EMBL GEMs Nocardia otitidiscaviarum NBRC 14405: Reactions with no subsystem
Organism: Nocardia otitidiscaviarum NBRC 14405
18 reactions and 13 genes.

- O-Acetyl-L-serine + Thiosulfate -> Acetate + S-Sulfo-L-cysteine in the cytosol. CYSS2 (EC 2.5.1.47), encoded by WP_039819228.1.
- 2 Reduced glutathione + S-Sulfo-L-cysteine <-> L-Cysteine + Oxidized glutathione + H+ + Sulfite in the cytosol. SCYSSL, no gene assigned.
- 0.000215957 10-Formyltetrahydrofolate + 0.497466 L-Alanine + 0.000215957 S-Adenosyl-L-methionine + 0.286451 L-Arginine + 0.233442 L-Asparagine + 0.233442 L-Aspartate + 52.4155 ATP + 0.00504062 Calcium + 0.00504062 Chloride + 0.000557809 CoA + 9.68419e-05 Co2+ + 0.129292 CTP + 0.000686609 Cu2+ + 0.0886878 L-Cysteine + 0.0253397 DATP + 0.0261638 DCTP + 0.0261638 DGTP + 0.0253397 DTTP + 0.000215957 FAD + 0.00650293 Fe2+ + 0.00756142 Fe3+ + 0.254849 L-Glutamine + 0.254849 L-Glutamate + 0.59329 Glycine + 0.208303 GTP + 47.0666 H2O + 0.0917461 L-Histidine + 0.281354 L-Isoleucine + 0.189029 Potassium + 0.436303 L-Leucine + 0.332324 L-Lysine + 0.148832 L-Methionine + 0.00840103 Magnesium + 0.000215957 5,10-Methylenetetrahydrofolate + 0.000669178 Mn2+ + 9.68419e-05 Menaquinol 8 + 0.00177318 NAD+ + 0.000432883 NADP+ + 0.179414 L-Phenylalanine + 0.214074 L-Proline + 0.000215957 Pyridoxal 5'-phosphate + 0.000215957 Riboflavin + 0.208977 L-Serine + 0.004201 Sulfate + 0.000215957 5,6,7,8-Tetrahydrofolate + 0.000215957 Thiamine diphosphate + 0.245675 L-Threonine + 0.0550478 L-Tryptophan + 0.133541 L-Tyrosine + 0.0968419 Undecaprenyl-diphospho-N-acetylmuramoyl-(N-acetylglucosamine)-L-ala-D-glu-meso-2,6-diaminopimeloyl-D-ala-D-ala + 0.139553 UTP + 0.409798 L-Valine + 0.000330231 Zinc -> 52.2462 ADP + 52.2462 H+ + 52.242 Phosphate + 0.749462 Diphosphate in the cytosol. Biomass reaction, no gene assigned.
- (S)-3-Hydroxydodecanoyl-CoA <-> H2O + Trans Dodec 2 enoyl CoA in the cytosol. 3 hydroxyacyl CoA dehydratase  3 hydroxydodecanoyl CoA, encoded by WP_039816831.1 or WP_039817269.1.
- Reduced FMN + NADP+ -> FMN + H+ + NADPH in the cytosol. NAD(P)H-flavin oxidoreductase (EC 1.5.1.39), encoded by WP_051036801.1.
- Acetoacetyl-CoA + H+ + NADH <-> NAD+ + S 3 Hydroxybutyryl CoA in the cytosol. 3 hydroxyacyl CoA dehydrogenase  acetoacetyl CoA, encoded by WP_039817307.1.
- S 3 Hydroxybutyryl CoA <-> Crotonoyl-CoA + H2O in the cytosol. 3 hydroxyacyl CoA dehydratase  3 hydroxybutanoyl CoA, encoded by WP_039816831.1 or WP_039817269.1.
- (S)-2-Acetolactate + H+ + NADPH -> (R)-2,3-Dihydroxy-3-methylbutanoate + NADP+ in the cytosol. Acetohydroxy acid isomeroreductase (EC 1.1.1.86), encoded by WP_039816193.1.
- 3-Oxohexanoyl-CoA + CoA -> Acetyl-CoA + Butanoyl-CoA in the cytosol. 3-ketoacyl-CoA thiolase (EC 2.3.1.9), encoded by WP_039814274.1 or WP_039816691.1 or FOH10_RS02285.
- 3-Oxooctanoyl-CoA + CoA -> Acetyl-CoA + Hexanoyl-CoA (n-C6:0CoA) in the cytosol. 3-ketoacyl-CoA thiolase (EC 2.3.1.9), encoded by WP_039814274.1 or WP_039816691.1 or FOH10_RS02285.
- 3-Oxodecanoyl-CoA + CoA -> Acetyl-CoA + Octanoyl-CoA (n-C8:0CoA) in the cytosol. 3-ketoacyl-CoA thiolase (EC 2.3.1.9), encoded by WP_039814274.1 or WP_039816691.1 or FOH10_RS02285.
- 3-Oxododecanoyl-CoA + CoA -> Acetyl-CoA + Decanoyl-CoA (n-C10:0CoA) in the cytosol. 3-ketoacyl-CoA thiolase (EC 2.3.1.9), encoded by WP_039814274.1 or WP_039816691.1 or FOH10_RS02285.
- 3-Oxotetradecanoyl-CoA + CoA -> Acetyl-CoA + Dodecanoyl-CoA (n-C12:0CoA) in the cytosol. 3-ketoacyl-CoA thiolase (EC 2.3.1.9), encoded by WP_039814274.1 or WP_039816691.1 or FOH10_RS02285.
- 3-Oxohexadecanoyl-CoA + CoA -> Acetyl-CoA + Tetradecanoyl-CoA (n-C14:0CoA) in the cytosol. 3-ketoacyl-CoA thiolase (EC 2.3.1.9), encoded by WP_039814274.1 or WP_039816691.1 or FOH10_RS02285.
- Nicotinate D-ribonucleotide + Diphosphate <-> H+ + Nicotinate + 5-Phospho-alpha-D-ribose 1-diphosphate in the cytosol. Nicotinate phosphoribosyltransferase, encoded by WP_039810739.1.
- H2O + 2-Oxopent-4-enoate -> 4-Hydroxy-2-oxopentanoate in the cytosol. OP4ENH3 (EC 4.2.1.80), encoded by WP_039809030.1.
- 3-Phospho-D-glycerate <-> D-Glycerate 2-phosphate in the cytosol. Phosphoglycerate mutase (EC 5.4.2.12), encoded by FOH10_RS22470.
- D-Glucose 6-phosphate + H2O -> D-Glucose + Phosphate in the cytosol. PPGKr (EC 3.1.3.9), encoded by WP_039815452.1.

Genes: WP_039819228.1, WP_039816831.1, WP_039817269.1, WP_051036801.1, WP_039817307.1, WP_039816193.1, WP_039814274.1, WP_039816691.1, FOH10_RS02285, WP_039810739.1, WP_039809030.1, FOH10_RS22470, WP_039815452.1